Isoprenoid biosynthesis in Nostoc azollae 0708

Genome GCF_000196515.1 (Cyanobacteriota); 11 of 18 orthologous groups present.

- GpsA, Glycerol-3-phosphate dehydrogenase (COG0240; EC 1.1.1.94): AAZO_RS02730 (WP_013190081.1, 317 aa)
- DAK1, Dihydroxyacetone kinase (COG2376; EC 2.7.1.29;EC 2.7.1.121): AAZO_RS09815 (WP_013191138.1, 216 aa), AAZO_RS09820 (WP_013191139.1, 364 aa)
- GldA, Glycerol dehydrogenase (COG0371; EC 1.1.1.6): AAZO_RS15920 (WP_013192031.1, 378 aa)
- LldD, Isopentenyl-diphosphate delta-isomerase (COG1304; EC 5.3.3.2): AAZO_RS16655 (WP_013192131.1, 387 aa), AAZO_RS21880 (WP_013192853.1, 353 aa)
- Dxr, 1-deoxy-D-xylulose 5-phosphate reductoisomerase (COG0743; EC 1.1.1.267): AAZO_RS03175 (WP_013190135.1, 398 aa)
- IspA, Geranylgeranyl pyrophosphate synthase (COG0142; EC 2.5.1.10): AAZO_RS04160 (WP_013190291.1, 323 aa)
- IspD, 2-C-methyl-D-erythritol 4-phosphate cytidylyltransferase (COG1211; EC 2.7.7.60): AAZO_RS01460 (WP_013189913.1, 226 aa)
- IspE, 4-diphosphocytidyl-2-C-methyl-D-erythritol 2-phosphate synthase (COG1947; EC 2.7.1.148): AAZO_RS18110 (WP_013192350.1, 320 aa)
- IspF, 2-C-methyl-D-erythritol 2,4-cyclodiphosphate synthase (COG0245; EC 4.6.1.12): AAZO_RS05680 (WP_013190514.1, 162 aa)
- IspG, 4-hydroxy-3-methylbut-2-enyl diphosphate synthase IspG/GcpE (COG0821; EC 1.17.7.1;EC 1.17.7.3): AAZO_RS01415 (WP_013189904.1, 407 aa)
- IspH, 4-Hydroxy-3-methylbut-2-enyl diphosphate reductase IspH (COG0761; EC 1.17.7.4): AAZO_RS06040 (WP_013190570.1, 398 aa)
Not found in this genome: GlpA (COG0578), PksG (COG3425), HMG1 (COG1257), ERG12 (COG1577), ERG8 (COG3890), MVD1 (COG3407), Idi (COG1443)
